Organism: Mus musculus (translated from human by orthology)

Regulation collected from pathway and interaction resources:
1. Grk6 acts on [this gene product] [HPRD, PhosphoPoint, SPIKE; PMID 16169070]
2. Pdpk1 (3-phosphoinositide-dependent protein kinase 1) acts on [this gene product] [HPRD, PhosphoPoint, SPIKE; PMID 16169070]
3. Esr1 (Estrogen receptor) induces transcription of [this gene product] [ExTRI, HTRIdb, NTNU.Curated, PAZAR, ReMap, DoRothEA confidence B; PMID 22291950, 18414489]
4. Ar (Androgen receptor) regulates transcription of [this gene product] [HTRIdb; PMID 20610535]
5. Foxp3 (Forkhead box protein P3) regulates transcription of [this gene product] [HTRIdb; PMID 20554955]
6. Binding partners, no direction known: Actg1 [HPRD, SPIKE; PMID 16169070]; B2m [HPRD, SPIKE; PMID 16169070]; Efna3 [HPRD, SPIKE; PMID 16169070]; Fxr1 [HPRD, SPIKE; PMID 16169070]; Gatd1 [HPRD, SPIKE; PMID 16169070, 17145710]; Hspa4 [HPRD, SPIKE; PMID 16169070, 16713569]; Mapk8ip2 [HPRD, SPIKE; PMID 16169070]; Ncapd3 [HPRD, SPIKE; PMID 16169070]; Nipbl [HPRD, SPIKE; PMID 16169070]; Noc4l [HPRD, SPIKE; PMID 16169070, 17145710]; Odf2l [HPRD, SPIKE; PMID 16169070, 17145710]; Phf23 [HPRD, SPIKE; PMID 16169070, 17145710]; Ppia [HPRD, SPIKE; PMID 16169070]; Racgap1 [HPRD, SPIKE; PMID 16169070]; Recql4 [HPRD, SPIKE; PMID 16169070]; Shmt1 [HPRD, SPIKE; PMID 16169070]; Tcf12 [HPRD, SPIKE; PMID 16169070]; Trappc4 [HPRD, SPIKE; PMID 16169070]

Target: Prss23
Identifier: Q9D6X6
Protein name: Serine protease 23